One subsystem of AGORA2 Megasphaera elsdenii DSM 20460, a genome-scale metabolic model of Megasphaera elsdenii DSM 20460, version 2.01: 5 reactions and 3 genes.
Reactions are grouped by the subsystem they have in other AGORA2 strains.

- D-Fructose 1-phosphate <=> Dihydroxyacetone phosphate + D-Glyceraldehyde in the cytoplasm. D-Fructose 1-Phosphate D-Glyceraldehyde-3-Phosphate-Lyase (EC 4.1.2.13), encoded by g.28311.CDS.551.
- ATP + D-Fructose => ADP + D-Fructose 6-phosphate + H+ in the cytoplasm. Hexokinase (D-Fructose:ATP) (EC 2.7.1.1, 2.7.1.4), no gene assigned.
- D-Mannitol 1-phosphate + NAD+ <=> D-Fructose 6-phosphate + H+ + NADH in the cytoplasm. mannitol-1-phosphate 5-dehydrogenase (EC 1.1.1.17), no gene assigned.
- D-Mannose 1-phosphate <=> D-Mannose 6-phosphate in the cytoplasm. Phosphomannomutase (EC 5.4.2.8), encoded by g.28311.CDS.678.
- NADPH + L-Sorbose 1-phosphate <=> NADP+ + D-Sorbitol 6-phosphate in the cytoplasm. L-sorbose 1-phosphate reductase (EC 1.1.1.-), encoded by g.28311.CDS.1759.

Subsystem: Fructose and mannose metabolism